Organism: Thellungiella parvula
Source: PlantRegMap
Method: promoter scan with the factor's binding motif, no further support

Genes with the motif in their promoter (113):
Tp1g20290, Tp7g32140, Tp3g04540, Tp3g33190, Tp3g19650, Tp7g07410, Tp7g26100, Tp2g30760, Tp7g16690, Tp4g11690, Tp1g24860, Tp5g05060, Tp6g02850, Tp6g06480, Tp1g39110, Tp6g20270, Tp4g08180, Tp2g16350, Tp7g25630, Tp2g11930, Tp5g03530, Tp2g12650, Tp5g20370, Tp3g31630, Tp7g16700,
Tp4g16510, Tp2g27170, Tp2g17490, Tp6g06170, Tp7g14560, Tp6g10710, Tp6g01020, Tp4g13740, Tp4g23570, Tp3g22700, Tp7g28370, Tp1g35180, Tp2g27770, Tp7g34880, Tp4g27810, Tp1g40840, Tp6g17610, Tp6g19910, Tp7g29500, Tp3g30270, Tp4g26730, Tp1g19580, Tp4g09230, Tp6g38670, Tp3g20160,
Tp6g39320, Tp3g33660, Tp5g03950, Tp2g20740, Tp5g24050, Tp1g38580, Tp7g03380, Tp2g30350, Tp2g02740, Tp6g32940, Tp5g31440, Tp1g35040, Tp6g08910, Tp1g15560, Tp6g09550, Tp4g10860, Tp6g23330, Tp6g31690, Tp6g00550, Tp3g09160, Tp1g29750, Tp7g32150, Tp2g01510, Tp2g22850, Tp3g06270,
Tp7g24070, Tp1g08520, Tp3g14880, Tp2g16720, Tp2g23610, Tp2g12590, Tp4g24890, Tp5g34400, Tp7g28810, Tp1g23690, Tp4g01860, Tp5g24630, Tp1g05640, Tp4g29650, Tp6g01300, Tp1g07340, Tp7g14970, Tp3g17200, Tp2g13790, Tp1g05350, Tp1g16700, Tp3g19450, Tp5g33630, Tp7g35050, Tp7g19560,
Tp1g18530, Tp1g27030, Tp2g27230, Tp1g05360, Tp3g26360, Tp3g06550, Tp1g41650, Tp6g32620, Tp3g12820, Tp1g07660, Tp5g00500, Tp4g17200, Tp2g26860

Regulon: Tp4g28720 targets
